N(7)-methylguanine-tRNA biosynthesis in Salmonirosea aquatica

Class: tRNA modification. Proteins placed by automatic annotation (unreviewed entries).

Member: tRNA (guanine(46)-N(7))-methyltransferase (EC 2.1.1.33). Genes: trmB (GBK04_24350, A0A7C9FF67)
  guanosine(46) in tRNA + S-adenosyl-L-methionine = N(7)-methylguanosine(46) in tRNA + S-adenosyl-L-homocysteine [RHEA:42708]
